Organism: Coxiella burnetii Dugway 5J108-111, genome GCF_000017105.1 (Gammaproteobacteria); 14 of 20 orthologous groups of one pathway present.

- PurF, Glutamine phosphoribosylpyrophosphate amidotransferase (COG0034; EC 2.4.2.14): CBUD_RS04810 (WP_011996852.1, 506 aa)
- PurD, Phosphoribosylamine-glycine ligase (COG0151; EC 6.3.4.13): CBUD_RS08770 (WP_005772775.1, 424 aa)
- PurN, Folate-dependent phosphoribosylglycinamide formyltransferase (COG0299; EC 2.1.2.2): CBUD_RS01330 (WP_005770445.1, 215 aa)
- PurL1, Phosphoribosylformylglycinamidine (FGAM) synthase, synthetase domain (COG0046; EC 6.3.5.3): CBUD_RS03240 (WP_043880847.1, 1296 aa)
- PurL2, Phosphoribosylformylglycinamidine (FGAM) synthase, glutamine amidotransferase domain (COG0047; EC 6.3.5.3): CBUD_RS03240 (WP_043880847.1, 1296 aa)
- PurM, Phosphoribosylaminoimidazole (AIR) synthetase (COG0150; EC 6.3.3.1): CBUD_RS01335 (WP_011996499.1, 363 aa)
- PurE, Phosphoribosylcarboxyaminoimidazole (NCAIR) mutase (COG0041; EC 5.4.99.18): CBUD_RS10460 (WP_005769750.1, 166 aa)
- PurC, Phosphoribosylaminoimidazole-succinocarboxamide (SAICAR) synthase (COG0152; EC 6.3.2.6): CBUD_RS06555 (WP_005772557.1, 240 aa)
- PurB, Adenylosuccinate lyase (COG0015; EC 4.3.2.2): CBUD_RS04445 (WP_005768896.1, 461 aa)
- PurH, Phosphoribosylaminoimidazolecarboxamide formyltransferase (AICAR transformylase) (COG0138; EC 2.1.2.3): CBUD_RS06875 (WP_011997054.1, 1073 aa), CBUD_RS08720 (WP_011997249.1, 527 aa)
- PurA, Adenylosuccinate synthase (COG0104; EC 6.3.4.4): CBUD_RS05245 (WP_011996886.1, 435 aa)
- GuaB, IMP dehydrogenase/GMP reductase (COG0516; EC 1.1.1.205): CBUD_RS07175 (WP_005770973.1, 489 aa)
- GuaA1, GMP synthase, glutamine amidotransferase domain (COG0518; EC 6.3.5.2): CBUD_RS04110 (WP_011996763.1, 228 aa), CBUD_RS07170 (WP_011997080.1, 524 aa)
- GuaA2, GMP synthase, PP-ATPase domain/subunit (COG0519; EC 6.3.5.2): CBUD_RS07170 (WP_011997080.1, 524 aa)
Not found in this genome: PurT (COG0027), PurU (COG0788), PurS (COG1828), PurK (COG0026), PurP (COG1759), PurO (COG3363)

Pathway or system: Purine biosynthesis.
